Organism: Solanum lycopersicum
Source: MapMan bin assignment (PLAZA 5.0)

Genes assigned to this bin (1):
- LOC101265536 (CDK-activating kinase assembly factor-related)

MapMan bin: RNA biosynthesis > RNA polymerase II-dependent transcription > transcription initiation > TFIIh basal transcription factor complex > CAK kinase module > scaffolding component TFB3
Identifier: 15.3.3.5.2.3
Parent bin: RNA biosynthesis > RNA polymerase II-dependent transcription > transcription initiation > TFIIh basal transcription factor complex > CAK kinase module
